Organism: Mucuna pruriens. Proteins placed by automatic annotation (unreviewed entries).

Other members. Genes: PYD1 (CR513_53655, A0A371ENH9)

Pathway: beta-alanine biosynthesis (amino-acid biosynthesis) in Mucuna pruriens.
